Pathway: Inositol phosphate metabolism - Solimonas sp. K1W22B-7
KEGG pathway sok00562
Organism: Solimonas sp. K1W22B-7 (Prokaryotes > Bacteria > other Gammaproteobacteria > Solimonas)
Genes are placed on KEGG's reference pathway by orthology. The organism may not use every step.
Only part of this genome's gene assignments is listed here.
Class: Metabolism > Carbohydrate metabolism

## Reactions
1-Phosphatidyl-D-myo-inositol => Inositol 1-phosphate. 1-Phosphatidyl-D-myo-inositol + H2O <=> Inositol 1-phosphate + 1,2-Diacyl-sn-glycerol (R03332, EC 3.1.4.3). Catalysed by phospholipase C: D0B54_13615.
3-Oxopropanoate => Acetyl-CoA. 3-Oxopropanoate + CoA + NAD+ <=> Acetyl-CoA + CO2 + NADH + H+ (R00705, EC 1.2.1.18, 1.2.1.27). Catalysed by malonate-semialdehyde dehydrogenase (acetylating) / methylmalonate-semialdehyde dehydrogenase: mmsA (D0B54_19455), mmsA (D0B54_23065).
3-Oxopropanoate => Acetyl-CoA. 3-Oxopropanoate + CoA + NADP+ <=> Acetyl-CoA + CO2 + NADPH + H+ (R00706, EC 1.2.1.18). Catalysed by malonate-semialdehyde dehydrogenase (acetylating) / methylmalonate-semialdehyde dehydrogenase: mmsA.
Glycerone phosphate => D-Glyceraldehyde 3-phosphate. D-Glyceraldehyde 3-phosphate <=> Glycerone phosphate (R01015, EC 5.3.1.1). Catalysed by triosephosphate isomerase (TIM): D0B54_11090.
